Cell Envelope Biosynthesis in Prosthecomicrobium hirschii 16
Subsystem of EMBL GEMs Prosthecomicrobium hirschii 16, a genome-scale metabolic model of Prosthecomicrobium hirschii 16. It holds 127 reactions and 55 genes.
The model file names no subsystems; reactions are grouped by the subsystem or pathway that their identifiers have in BiGG, VMH, KEGG or MetaCyc, so a group may be only a fragment of its pathway.

1. 3-oxoacyl-[acyl-carrier-protein] reductase (n-C4:0), EC 1.1.1.100
   Acetoacetyl-ACP + H+ + NADPH <-> (3R)-3-Hydroxyacyl-[acyl-carrier protein] + NADP+  (cytosol)
   Genes: WP_054357413.1 or WP_054358687.1 or WP_054360034.1 or WP_054360374.1 or WP_054360869.1 or WP_054361046.1

2. 3-hydroxyacyl-[acyl-carrier-protein] dehydratase (n-C4:0), EC 4.2.1.58
   (3R)-3-Hydroxyacyl-[acyl-carrier protein] -> But-2-enoyl-[acyl-carrier protein] + H2O  (cytosol)
   Genes: WP_054359198.1 or WP_054361390.1

3. Enoyl-[acyl-carrier-protein] reductase (NADH) (n-C4:0), EC 2.3.1.-
   But-2-enoyl-[acyl-carrier protein] + H+ + NADH -> Butyryl-ACP (n-C4:0ACP) + NAD+  (cytosol)
   Genes: WP_054358201.1 or WP_054359196.1 or WP_054359643.1

4. 3-oxoacyl-[acyl-carrier-protein] synthase (n-C6:0), EC 2.3.1.86
   Butyryl-ACP (n-C4:0ACP) + H+ + Malonyl-[acyl-carrier protein] -> 3-Oxohexanoyl-[acyl-carrier protein] + Acyl carrier protein + CO2  (cytosol)
   Genes: WP_054359197.1 or WP_054361048.1 or WP_054361127.1

5. 3-oxoacyl-[acyl-carrier-protein] reductase (n-C6:0), EC 2.3.1.86
   3-Oxohexanoyl-[acyl-carrier protein] + H+ + NADPH <-> (R)-3-Hydroxyhexanoyl-[acyl-carrier protein] + NADP+  (cytosol)
   Genes: WP_054357413.1 or WP_054358687.1 or WP_054360034.1 or WP_054360374.1 or WP_054360869.1 or WP_054361046.1

6. 3-hydroxyacyl-[acyl-carrier-protein] dehydratase (n-C6:0), EC 4.2.1.59
   (R)-3-Hydroxyhexanoyl-[acyl-carrier protein] -> H2O + Trans-Hex-2-enoyl-[acyl-carrier protein]  (cytosol)
   Genes: WP_054359198.1 or WP_054361390.1

7. Enoyl-[acyl-carrier-protein] reductase (NADH) (n-C6:0), EC 2.3.1.-
   H+ + NADH + Trans-Hex-2-enoyl-[acyl-carrier protein] -> Hexanoyl-ACP (n-C6:0ACP) + NAD+  (cytosol)
   Genes: WP_054358201.1 or WP_054359196.1 or WP_054359643.1

8. 3-oxoacyl-[acyl-carrier-protein] synthase (n-C8:0), EC 2.3.1.86
   H+ + Hexanoyl-ACP (n-C6:0ACP) + Malonyl-[acyl-carrier protein] -> 3-Oxooctanoyl-[acyl-carrier protein] + Acyl carrier protein + CO2  (cytosol)
   Genes: WP_054359197.1 or WP_054361048.1 or WP_054361127.1

9. 3-oxoacyl-[acyl-carrier-protein] reductase (n-C8:0), EC 2.3.1.86
   3-Oxooctanoyl-[acyl-carrier protein] + H+ + NADPH <-> (R)-3-Hydroxyoctanoyl-[acyl-carrier protein] + NADP+  (cytosol)
   Genes: WP_054357413.1 or WP_054358687.1 or WP_054360034.1 or WP_054360374.1 or WP_054360869.1 or WP_054361046.1

10. 3-hydroxyacyl-[acyl-carrier-protein] dehydratase (n-C8:0), EC 4.2.1.59
   (R)-3-Hydroxyoctanoyl-[acyl-carrier protein] -> H2O + Trans-Oct-2-enoyl-[acyl-carrier protein]  (cytosol)
   Genes: WP_054359198.1 or WP_054361390.1

11. Enoyl-[acyl-carrier-protein] reductase (NADH) (n-C8:0), EC 2.3.1.-
   H+ + NADH + Trans-Oct-2-enoyl-[acyl-carrier protein] -> NAD+ + Octanoyl-ACP (n-C8:0ACP)  (cytosol)
   Genes: WP_054358201.1 or WP_054359196.1 or WP_054359643.1

12. 3-oxoacyl-[acyl-carrier-protein] synthase (n-C10:0), EC 2.3.1.86
   H+ + Malonyl-[acyl-carrier protein] + Octanoyl-ACP (n-C8:0ACP) -> 3-Oxodecanoyl-[acyl-carrier protein] + Acyl carrier protein + CO2  (cytosol)
   Genes: WP_054359197.1 or WP_054361048.1 or WP_054361127.1

13. 3-oxoacyl-[acyl-carrier-protein] reductase (n-C10:0), EC 2.3.1.86
   3-Oxodecanoyl-[acyl-carrier protein] + H+ + NADPH <-> (R)-3-Hydroxydecanoyl-[acyl-carrier protein] + NADP+  (cytosol)
   Genes: WP_054357413.1 or WP_054358687.1 or WP_054360034.1 or WP_054360374.1 or WP_054360869.1 or WP_054361046.1

14. 3-hydroxyacyl-[acyl-carrier-protein] dehydratase (n-C10:0), EC 4.2.1.59
   (R)-3-Hydroxydecanoyl-[acyl-carrier protein] -> H2O + Trans-Dec-2-enoyl-[acyl-carrier protein]  (cytosol)
   Genes: WP_054359198.1 or WP_054361390.1

15. Enoyl-[acyl-carrier-protein] reductase (NADH) (n-C10:0), EC 2.3.1.-
   H+ + NADH + Trans-Dec-2-enoyl-[acyl-carrier protein] -> Decanoyl-ACP (n-C10:0ACP) + NAD+  (cytosol)
   Genes: WP_054358201.1 or WP_054359196.1 or WP_054359643.1

16. 3-oxoacyl-[acyl-carrier-protein] synthase (n-C12:0), EC 2.3.1.86
   Decanoyl-ACP (n-C10:0ACP) + H+ + Malonyl-[acyl-carrier protein] -> 3-Oxododecanoyl-[acyl-carrier protein] + Acyl carrier protein + CO2  (cytosol)
   Genes: WP_054359197.1 or WP_054361048.1 or WP_054361127.1

17. 3-oxoacyl-[acyl-carrier-protein] reductase (n-C12:0), EC 2.3.1.86
   3-Oxododecanoyl-[acyl-carrier protein] + H+ + NADPH <-> (R)-3-Hydroxydodecanoyl-[acyl-carrier protein] + NADP+  (cytosol)
   Genes: WP_054357413.1 or WP_054358687.1 or WP_054360034.1 or WP_054360374.1 or WP_054360869.1 or WP_054361046.1

18. 3-hydroxyacyl-[acyl-carrier-protein] dehydratase (n-C12:0), EC 4.2.1.59
   (R)-3-Hydroxydodecanoyl-[acyl-carrier protein] -> H2O + Trans-Dodec-2-enoyl-[acyl-carrier protein]  (cytosol)
   Genes: WP_054359198.1 or WP_054361390.1

19. Enoyl-[acyl-carrier-protein] reductase (NADH) (n-C12:0), EC 2.3.1.-
   H+ + NADH + Trans-Dodec-2-enoyl-[acyl-carrier protein] -> Dodecanoyl-ACP (n-C12:0ACP) + NAD+  (cytosol)
   Genes: WP_054358201.1 or WP_054359196.1 or WP_054359643.1

20. 3-oxoacyl-[acyl-carrier-protein] synthase (n-C14:0), EC 2.3.1.86
   Dodecanoyl-ACP (n-C12:0ACP) + H+ + Malonyl-[acyl-carrier protein] -> 3-Oxotetradecanoyl-[acyl-carrier protein] + Acyl carrier protein + CO2  (cytosol)
   Genes: WP_054359197.1 or WP_054361048.1 or WP_054361127.1

21. 3-oxoacyl-[acyl-carrier-protein] reductase (n-C14:0), EC 2.3.1.86
   3-Oxotetradecanoyl-[acyl-carrier protein] + H+ + NADPH <-> (R)-3-Hydroxytetradecanoyl-[acyl-carrier protein] + NADP+  (cytosol)
   Genes: WP_054357413.1 or WP_054358687.1 or WP_054360034.1 or WP_054360374.1 or WP_054360869.1 or WP_054361046.1

22. 3-hydroxyacyl-[acyl-carrier-protein] dehydratase (n-C14:0), EC 4.2.1.59
   (R)-3-Hydroxytetradecanoyl-[acyl-carrier protein] -> H2O + Trans-Tetradec-2-enoyl-[acyl-carrier protein]  (cytosol)
   Genes: WP_054359198.1 or WP_054361390.1

23. Enoyl-[acyl-carrier-protein] reductase (NADH) (n-C14:0), EC 2.3.1.-
   H+ + NADH + Trans-Tetradec-2-enoyl-[acyl-carrier protein] -> Myristoyl-ACP (n-C14:0ACP) + NAD+  (cytosol)
   Genes: WP_054358201.1 or WP_054359196.1 or WP_054359643.1

24. 3-oxoacyl-[acyl-carrier-protein] synthase (n-C16:0), EC 2.3.1.86
   H+ + Malonyl-[acyl-carrier protein] + Myristoyl-ACP (n-C14:0ACP) -> 3-Oxohexadecanoyl-[acyl-carrier protein] + Acyl carrier protein + CO2  (cytosol)
   Genes: WP_054359197.1 or WP_054361048.1 or WP_054361127.1

25. 3-oxoacyl-[acyl-carrier-protein] reductase (n-C16:0), EC 2.3.1.86
   3-Oxohexadecanoyl-[acyl-carrier protein] + H+ + NADPH <-> R-3-hydroxypalmitoyl-[acyl-carrier protein] + NADP+  (cytosol)
   Genes: WP_054357413.1 or WP_054358687.1 or WP_054360034.1 or WP_054360374.1 or WP_054360869.1 or WP_054361046.1

26. 3-hydroxyacyl-[acyl-carrier-protein] dehydratase (n-C16:0), EC 4.2.1.59
   R-3-hydroxypalmitoyl-[acyl-carrier protein] -> H2O + Trans-Hexadec-2-enoyl-[acyl-carrier protein]  (cytosol)
   Genes: WP_054359198.1 or WP_054361390.1

27. Enoyl-[acyl-carrier-protein] reductase (NADH) (n-C16:0), EC 1.3.1.9
   H+ + NADH + Trans-Hexadec-2-enoyl-[acyl-carrier protein] -> NAD+ + Palmitoyl-ACP (n-C16:0ACP)  (cytosol)
   Genes: WP_054358201.1 or WP_054359196.1 or WP_054359643.1

28. 3-oxoacyl-[acyl-carrier-protein] synthase (n-C18:0), EC 2.3.1.41
   H+ + Malonyl-[acyl-carrier protein] + Palmitoyl-ACP (n-C16:0ACP) -> 3-Oxooctadecanoyl-[acyl-carrier protein] + Acyl carrier protein + CO2  (cytosol)
   Genes: WP_054359197.1 or WP_054361048.1 or WP_054361127.1

29. 3-oxoacyl-[acyl-carrier-protein] reductase (n-C18:0), EC 1.1.1.100
   3-Oxooctadecanoyl-[acyl-carrier protein] + H+ + NADPH <-> (R)-3-Hydroxyoctadecanoyl-[acyl-carrier protein] + NADP+  (cytosol)
   Genes: WP_054357413.1 or WP_054358687.1 or WP_054360034.1 or WP_054360374.1 or WP_054360869.1 or WP_054361046.1

30. 3-hydroxyacyl-[acyl-carrier-protein] dehydratase (n-C18:0), EC 4.2.1.61
   (R)-3-Hydroxyoctadecanoyl-[acyl-carrier protein] -> H2O + Trans-octadec-2-enoyl-[acyl-carrier protein]  (cytosol)
   Genes: WP_054359198.1 or WP_054361390.1

31. Enoyl-[acyl-carrier-protein] reductase (NADH) (n-C18:0), EC 1.3.1.9
   H+ + NADH + Trans-octadec-2-enoyl-[acyl-carrier protein] -> NAD+ + Octadecanoyl-ACP (n-C18:0ACP)  (cytosol)
   Genes: WP_054358201.1 or WP_054359196.1 or WP_054359643.1

32. Enoyl-[acyl-carrier-protein] reductase (NADPH) (n-C18:0), EC 1.3.1.10
   H+ + NADPH + Trans-octadec-2-enoyl-[acyl-carrier protein] -> NADP+ + Octadecanoyl-ACP (n-C18:0ACP)  (cytosol)
   Genes: WP_054358201.1 or WP_054359196.1

33. Acyl-[acyl-carrier-protein] synthetase (n-C14:0), EC 6.2.1.20
   Acyl carrier protein + ATP + Tetradecanoate (n-C14:0) -> AMP + Myristoyl-ACP (n-C14:0ACP) + Diphosphate  (cytosol)
   Genes: WP_083463514.1 or (WP_054361047.1 and WP_083463514.1)

34. Acyl-[acyl-carrier-protein] synthetase  (n-C14:1), EC 6.2.1.20
   Acyl carrier protein + ATP + Tetradecenoate (n-C14:1) -> AMP + Diphosphate + Cis-tetradec-7-enoyl-[acyl-carrier protein] (n-C14:1)  (cytosol)
   Genes: WP_083463514.1 or (WP_054361047.1 and WP_083463514.1)

35. 3-oxoacyl-[acyl-carrier-protein] synthase (n-C16:1), EC 2.3.1.41
   H+ + Malonyl-[acyl-carrier protein] + Cis-tetradec-7-enoyl-[acyl-carrier protein] (n-C14:1) -> 3-oxo-cis-palm-9-eoyl-[acyl-carrier protein] + Acyl carrier protein + CO2  (cytosol)
   Genes: WP_054359197.1 or WP_054361048.1 or WP_054361127.1

36. 3-oxoacyl-[acyl-carrier-protein] reductase (n-C16:1), EC 1.1.1.100
   3-oxo-cis-palm-9-eoyl-[acyl-carrier protein] + H+ + NADPH -> (R)-3-hydroxy-cis-palm-9-eoyl-[acyl-carrier protein] + NADP+  (cytosol)
   Genes: WP_054357413.1 or WP_054358687.1 or WP_054360034.1 or WP_054360374.1 or WP_054360869.1 or WP_054361046.1

37. 3-hydroxyacyl-[acyl-carrier-protein] dehydratase (n-C16:1), EC 4.2.1.61
   (R)-3-hydroxy-cis-palm-9-eoyl-[acyl-carrier protein] -> H2O + Trans-3-cis-9-palmitoleoyl-[acyl-carrier protein]  (cytosol)
   Genes: WP_054359198.1 or WP_054361390.1

38. Enoyl-[acyl-carrier-protein] reductase (NADH) (n-C16:1), EC 1.3.1.9
   H+ + NADH + Trans-3-cis-9-palmitoleoyl-[acyl-carrier protein] -> Cis-hexadec-9-enoyl-[acyl-carrier protein] (n-C16:1) + NAD+  (cytosol)
   Genes: WP_054358201.1 or WP_054359196.1 or WP_054359643.1

39. 3-oxoacyl-[acyl-carrier-protein] synthase (n-C18:1), EC 2.3.1.179
   H+ + Cis-hexadec-9-enoyl-[acyl-carrier protein] (n-C16:1) + Malonyl-[acyl-carrier protein] -> 3-oxo-cis-vacc-11-enoyl-[acyl-carrier protein] + Acyl carrier protein + CO2  (cytosol)
   Genes: WP_054359197.1 or WP_054361048.1 or WP_054361127.1

40. 3-oxoacyl-[acyl-carrier-protein] reductase (n-C18:1), EC 1.1.1.100
   3-oxo-cis-vacc-11-enoyl-[acyl-carrier protein] + H+ + NADPH -> (R)-3-hydroxy-cis-vacc-11-enoyl-[acyl-carrier protein] + NADP+  (cytosol)
   Genes: WP_054357413.1 or WP_054358687.1 or WP_054360034.1 or WP_054360374.1 or WP_054360869.1 or WP_054361046.1

41. 3-hydroxyacyl-[acyl-carrier-protein] dehydratase (n-C18:1), EC 4.2.1.61
   (R)-3-hydroxy-cis-vacc-11-enoyl-[acyl-carrier protein] -> H2O + Trans-3-cis-11-vacceoyl-[acyl-carrier protein]  (cytosol)
   Genes: WP_054359198.1 or WP_054361390.1

42. Enoyl-[acyl-carrier-protein] reductase (NADH) (n-C18:1), EC 1.3.1.9
   H+ + NADH + Trans-3-cis-11-vacceoyl-[acyl-carrier protein] -> NAD+ + Cis-octadec-11-enoyl-[acyl-carrier protein] (n-C18:1)  (cytosol)
   Genes: WP_054358201.1 or WP_054359196.1 or WP_054359643.1

43. Enoyl-[acyl-carrier-protein] reductase (NADPH) (n-C18:1), EC 1.3.1.10
   H+ + NADPH + Trans-3-cis-11-vacceoyl-[acyl-carrier protein] -> NADP+ + Cis-octadec-11-enoyl-[acyl-carrier protein] (n-C18:1)  (cytosol)
   Genes: WP_054358201.1 or WP_054359196.1

44. Acyl-[acyl-carrier-protein] synthetase  (n-C16:0), EC 6.2.1.20
   Acyl carrier protein + ATP + Hexadecanoate (n-C16:0) -> AMP + Palmitoyl-ACP (n-C16:0ACP) + Diphosphate  (cytosol)
   Genes: WP_083463514.1 or (WP_054361047.1 and WP_083463514.1)

45. Acyl-[acyl-carrier-protein] synthetase  (n-C16:1)
   Acyl carrier protein + ATP + Hexadecenoate (n-C16:1) -> AMP + Cis-hexadec-9-enoyl-[acyl-carrier protein] (n-C16:1) + Diphosphate  (cytosol)
   Genes: WP_083463514.1 or (WP_054361047.1 and WP_083463514.1)

46. Acyl-[acyl-carrier-protein] synthetase  (n-C18:1)
   Acyl carrier protein + ATP + Octadecenoate (n-C18:1) -> AMP + Cis-octadec-11-enoyl-[acyl-carrier protein] (n-C18:1) + Diphosphate  (cytosol)
   Genes: WP_083463514.1 or (WP_054361047.1 and WP_083463514.1)

47. Acyl-[acyl-carrier-protein] synthetase  (n-C18:0), EC 6.2.1.20
   Acyl carrier protein + ATP + Octadecanoate (n-C18:0) -> AMP + Octadecanoyl-ACP (n-C18:0ACP) + Diphosphate  (cytosol)
   Genes: WP_054361047.1 and WP_083463514.1

48. Acyl-[acyl-carrier-protein] synthetase  (n-C12:0), EC 6.2.1.
   Acyl carrier protein + ATP + Dodecanoate (n-C12:0) -> AMP + Dodecanoyl-ACP (n-C12:0ACP) + Diphosphate  (cytosol)
   Genes: WP_054361047.1 and WP_083463514.1

49. Acyl-[acyl-carrier-protein] synthetase  (n-C10:0), EC 6.2.1.20
   Acyl carrier protein + ATP + Decanoate (n-C10:0) -> AMP + Decanoyl-ACP (n-C10:0ACP) + Diphosphate  (cytosol)
   Genes: WP_054361047.1 and WP_083463514.1

50. Acyl-[acyl-carrier-protein] synthetase  (n-C8:0), EC 6.2.1.
   Acyl carrier protein + ATP + Octanoate (n-C8:0) -> AMP + Octanoyl-ACP (n-C8:0ACP) + Diphosphate  (cytosol)
   Genes: WP_054361047.1 and WP_083463514.1

51. Enoyl-[acyl-carrier-protein] reductase (NADPH) (n-C16:1), EC 1.3.1.10
   H+ + NADPH + Trans-3-cis-9-palmitoleoyl-[acyl-carrier protein] -> Cis-hexadec-9-enoyl-[acyl-carrier protein] (n-C16:1) + NADP+  (cytosol)
   Genes: WP_054358201.1 or WP_054359196.1

52. Enoyl-[acyl-carrier-protein] reductase (NADPH) (n-C16:0), EC 1.3.1.10
   H+ + NADPH + Trans-Hexadec-2-enoyl-[acyl-carrier protein] -> NADP+ + Palmitoyl-ACP (n-C16:0ACP)  (cytosol)
   Genes: WP_054358201.1 or WP_054359196.1

53. Enoyl-[acyl-carrier-protein] reductase (NADPH) (n-C14:0), EC 2.3.1.86
   H+ + NADPH + Trans-Tetradec-2-enoyl-[acyl-carrier protein] -> Myristoyl-ACP (n-C14:0ACP) + NADP+  (cytosol)
   Genes: WP_054358201.1 or WP_054359196.1

54. Enoyl-[acyl-carrier-protein] reductase (NADPH) (n-C12:0), EC 2.3.1.86
   H+ + NADPH + Trans-Dodec-2-enoyl-[acyl-carrier protein] -> Dodecanoyl-ACP (n-C12:0ACP) + NADP+  (cytosol)
   Genes: WP_054358201.1 or WP_054359196.1

55. Enoyl-[acyl-carrier-protein] reductase (NADPH) (n-C10:0), EC 2.3.1.86
   H+ + NADPH + Trans-Dec-2-enoyl-[acyl-carrier protein] -> Decanoyl-ACP (n-C10:0ACP) + NADP+  (cytosol)
   Genes: WP_054358201.1 or WP_054359196.1

56. Trans-2-decenoyl-ACP isomerase
   Trans-Dec-2-enoyl-[acyl-carrier protein] <-> Cis-dec-3-enoyl-[acyl-carrier protein] (n-C10:1)  (cytosol)
   Genes: WP_054359198.1 or WP_054361390.1

57. 3-oxoacyl-[acyl-carrier-protein] synthase (n-C12:1), EC 2.3.1.41
   Cis-dec-3-enoyl-[acyl-carrier protein] (n-C10:1) + H+ + Malonyl-[acyl-carrier protein] -> 3-oxo-cis-dodec-5-enoyl-[acyl-carrier protein] + Acyl carrier protein + CO2  (cytosol)
   Genes: WP_054359197.1 or WP_054361048.1 or WP_054361127.1

58. 3-oxoacyl-[acyl-carrier-protein] reductase (n-C12:1), EC 1.1.1.100
   3-oxo-cis-dodec-5-enoyl-[acyl-carrier protein] + H+ + NADPH -> (R)-3-hydroxy-cis-dodec-5-enoyl-[acyl-carrier protein] + NADP+  (cytosol)
   Genes: WP_054357413.1 or WP_054358687.1 or WP_054360034.1 or WP_054360374.1 or WP_054360869.1 or WP_054361046.1

59. 3-hydroxyacyl-[acyl-carrier-protein] dehydratase (n-C12:1), EC 4.2.1.61
   (R)-3-hydroxy-cis-dodec-5-enoyl-[acyl-carrier protein] -> H2O + Trans-3-cis-5-dodecenoyl-[acyl-carrier protein]  (cytosol)
   Genes: WP_054359198.1 or WP_054361390.1

60. Enoyl-[acyl-carrier-protein] reductase (NADH) (n-C12:1), EC 1.3.1.9
   H+ + NADH + Trans-3-cis-5-dodecenoyl-[acyl-carrier protein] -> Cis-dodec-5-enoyl-[acyl-carrier protein] (n-C12:1) + NAD+  (cytosol)
   Genes: WP_054358201.1 or WP_054359196.1 or WP_054359643.1

61. 3-oxoacyl-[acyl-carrier-protein] synthase (n-C14:1), EC 2.3.1.41
   Cis-dodec-5-enoyl-[acyl-carrier protein] (n-C12:1) + H+ + Malonyl-[acyl-carrier protein] -> 3-oxo-cis-myristol-7-eoyl-[acyl-carrier protein] + Acyl carrier protein + CO2  (cytosol)
   Genes: WP_054359197.1 or WP_054361048.1 or WP_054361127.1

62. 3-oxoacyl-[acyl-carrier-protein] reductase (n-C14:1), EC 1.1.1.100
   3-oxo-cis-myristol-7-eoyl-[acyl-carrier protein] + H+ + NADPH -> (R)-3-hydroxy-cis-myristol-7-eoyl-[acyl-carrier protein] + NADP+  (cytosol)
   Genes: WP_054357413.1 or WP_054358687.1 or WP_054360034.1 or WP_054360374.1 or WP_054360869.1 or WP_054361046.1

63. 3-hydroxyacyl-[acyl-carrier-protein] dehydratase (n-C14:1), EC 4.2.1.61
   (R)-3-hydroxy-cis-myristol-7-eoyl-[acyl-carrier protein] -> H2O + Trans-3-cis-7-myristoleoyl-[acyl-carrier protein]  (cytosol)
   Genes: WP_054359198.1 or WP_054361390.1

64. Enoyl-[acyl-carrier-protein] reductase (NADH) (n-C14:1), EC 1.3.1.9
   H+ + NADH + Trans-3-cis-7-myristoleoyl-[acyl-carrier protein] -> NAD+ + Cis-tetradec-7-enoyl-[acyl-carrier protein] (n-C14:1)  (cytosol)
   Genes: WP_054358201.1 or WP_054359196.1 or WP_054359643.1

65. Enoyl-[acyl-carrier-protein] reductase (NADPH) (n-C14:1), EC 1.3.1.10
   H+ + NADPH + Trans-3-cis-7-myristoleoyl-[acyl-carrier protein] -> NADP+ + Cis-tetradec-7-enoyl-[acyl-carrier protein] (n-C14:1)  (cytosol)
   Genes: WP_054358201.1 or WP_054359196.1

66. Enoyl-[acyl-carrier-protein] reductase (NADPH) (n-C12:1), EC 1.3.1.10
   H+ + NADPH + Trans-3-cis-5-dodecenoyl-[acyl-carrier protein] -> Cis-dodec-5-enoyl-[acyl-carrier protein] (n-C12:1) + NADP+  (cytosol)
   Genes: WP_054358201.1 or WP_054359196.1

67. Enoyl-[acyl-carrier-protein] reductase (NADPH) (n-C8:0), EC 2.3.1.86
   H+ + NADPH + Trans-Oct-2-enoyl-[acyl-carrier protein] -> NADP+ + Octanoyl-ACP (n-C8:0ACP)  (cytosol)
   Genes: WP_054358201.1 or WP_054359196.1

68. Enoyl-[acyl-carrier-protein] reductase (NADPH) (n-C6:0), EC 2.3.1.86
   H+ + NADPH + Trans-Hex-2-enoyl-[acyl-carrier protein] -> Hexanoyl-ACP (n-C6:0ACP) + NADP+  (cytosol)
   Genes: WP_054358201.1 or WP_054359196.1

69. Enoyl-[acyl-carrier-protein] reductase (NADPH) (n-C4:0), EC 2.3.1.86
   But-2-enoyl-[acyl-carrier protein] + H+ + NADPH -> Butyryl-ACP (n-C4:0ACP) + NADP+  (cytosol)
   Genes: WP_054358201.1 or WP_054359196.1

70. D-alanine-D-alanine ligase (reversible), EC 6.3.2.4
   2 D-Alanine + ATP <-> ADP + D-Alanyl-D-alanine + H+ + Phosphate  (cytosol)
   Genes: WP_054357241.1 or WP_054361819.1

71. UDP-N-acetylmuramoyl-L-alanyl-D-glutamyl-meso-2,6-diaminopimeloyl-D-alanyl-D-alanine synthetase, EC 6.3.2.10
   D-Alanyl-D-alanine + ATP + UDP-N-acetylmuramoyl-L-alanyl-D-gamma-glutamyl-meso-2,6-diaminopimelate -> ADP + H+ + Phosphate + UDP-N-acetylmuramoyl-L-alanyl-D-glutamyl-meso-2,6-diaminopimeloyl-D-alanyl-D-alanine  (cytosol)
   Genes: WP_054357603.1

72. Phospho-N-acetylmuramoyl-pentapeptide-transferase (meso-2,6-diaminopimelate), EC 2.7.8.13
   Undecaprenyl phosphate + UDP-N-acetylmuramoyl-L-alanyl-D-glutamyl-meso-2,6-diaminopimeloyl-D-alanyl-D-alanine -> Undecaprenyl-diphospho-N-acetylmuramoyl-L-alanyl-D-glutamyl-meso-2,6-diaminopimeloyl-D-alanyl-D-alanine + UMP  (cytosol)
   Genes: WP_054357602.1

73. UDP-N-acetylglucosamine-N-acetylmuramyl-(pentapeptide)pyrophosphoryl-undecaprenol N-acetylglucosamine transferase, EC 2.4.1.227
   UDP-N-acetyl-D-glucosamine + Undecaprenyl-diphospho-N-acetylmuramoyl-L-alanyl-D-glutamyl-meso-2,6-diaminopimeloyl-D-alanyl-D-alanine -> H+ + Undecaprenyl-diphospho-N-acetylmuramoyl-(N-acetylglucosamine)-L-ala-D-glu-meso-2,6-diaminopimeloyl-D-ala-D-ala + UDP  (cytosol)
   Genes: WP_054357599.1

74. Fatty-acid-CoA ligase (decanoate transport via vectoral Co-A coupling)
   ATP [cytosol] + CoA [cytosol] + Decanoate (n-C10:0) [periplasm] + H+ [periplasm] -> AMP [cytosol] + Decanoyl-CoA (n-C10:0CoA) [cytosol] + H+ [cytosol] + Diphosphate [cytosol]
   Genes: WP_054357342.1 or WP_054357664.1 or WP_054357991.1 or WP_054359426.1 or WP_054360171.1 or WP_054360508.1 or WP_083463642.1 or WP_083463811.1

75. Fatty-acid-CoA thioesterase (decanoate), EC 3.1.2.2
   Decanoyl-CoA (n-C10:0CoA) + H2O -> CoA + Decanoate (n-C10:0) + H+  (cytosol)
   Genes: WP_054359251.1

76. Fatty-acid-CoA ligase (dodecanoate transport via vectoral Co-A coupling)
   ATP [cytosol] + CoA [cytosol] + Dodecanoate (n-C12:0) [periplasm] + H+ [periplasm] -> AMP [cytosol] + Dodecanoyl-CoA (n-C12:0CoA) [cytosol] + H+ [cytosol] + Diphosphate [cytosol]
   Genes: WP_054357342.1 or WP_054357664.1 or WP_054357991.1 or WP_054359426.1 or WP_054360171.1 or WP_054360508.1 or WP_083463642.1 or WP_083463811.1

77. Fatty-acid-CoA thioesterase (dodecanoate), EC 3.1.2.2
   Dodecanoyl-CoA (n-C12:0CoA) + H2O -> CoA + Dodecanoate (n-C12:0) + H+  (cytosol)
   Genes: WP_054359251.1

78. Fatty-acid-CoA ligase (tetradecanoate transport via vectoral Co-A coupling)
   ATP [cytosol] + CoA [cytosol] + H+ [periplasm] + Tetradecanoate (n-C14:0) [periplasm] -> AMP [cytosol] + H+ [cytosol] + Diphosphate [cytosol] + Tetradecanoyl-CoA (n-C14:0CoA) [cytosol]
   Genes: WP_054357342.1 or WP_054357664.1 or WP_054357991.1 or WP_054359426.1 or WP_054360171.1 or WP_054360508.1 or WP_083463642.1 or WP_083463811.1

79. Fatty-acid-CoA thioesterase (tetradecanoate), EC 3.1.2.2
   H2O + Tetradecanoyl-CoA (n-C14:0CoA) -> CoA + H+ + Tetradecanoate (n-C14:0)  (cytosol)
   Genes: WP_054359251.1 or WP_054361891.1

80. Fatty-acid-CoA ligase (tetradecenoate transport via vectoral Co-A coupling)
   ATP [cytosol] + CoA [cytosol] + H+ [periplasm] + Tetradecenoate (n-C14:1) [periplasm] -> AMP [cytosol] + H+ [cytosol] + Diphosphate [cytosol] + Tetradecenoyl-CoA (n-C14:1CoA) [cytosol]
   Genes: WP_054357342.1 or WP_054357664.1 or WP_054357991.1 or WP_054359426.1 or WP_054360508.1 or WP_083463642.1 or WP_083463811.1

81. Fatty-acid-CoA thioesterase (tetradecenoate)
   H2O + Tetradecenoyl-CoA (n-C14:1CoA) -> CoA + H+ + Tetradecenoate (n-C14:1)  (cytosol)
   Genes: WP_054359251.1

82. Fatty-acid-CoA ligase (hexadecanoate transport via vectoral Co-A coupling)
   ATP [cytosol] + CoA [cytosol] + H+ [periplasm] + Hexadecanoate (n-C16:0) [periplasm] -> AMP [cytosol] + H+ [cytosol] + Palmitoyl-CoA (n-C16:0CoA) [cytosol] + Diphosphate [cytosol]
   Genes: WP_054357342.1 or WP_054357664.1 or WP_054357991.1 or WP_054359426.1 or WP_054360171.1 or WP_054360508.1 or WP_083463642.1 or WP_083463811.1

83. Fatty-acid-CoA thioesterase (hexadecanoate), EC 3.1.2.22
   H2O + Palmitoyl-CoA (n-C16:0CoA) -> CoA + H+ + Hexadecanoate (n-C16:0)  (cytosol)
   Genes: WP_054359251.1 or WP_054361891.1

84. Fatty-acid-CoA ligase (hexadecenoate transport via vectoral Co-A coupling)
   ATP [cytosol] + CoA [cytosol] + H+ [periplasm] + Hexadecenoate (n-C16:1) [periplasm] -> AMP [cytosol] + H+ [cytosol] + Hexadecenoyl-CoA (n-C16:1CoA) [cytosol] + Diphosphate [cytosol]
   Genes: WP_054357342.1 or WP_054357664.1 or WP_054357991.1 or WP_054359426.1 or WP_054360508.1 or WP_083463642.1 or WP_083463811.1

85. Fatty-acid-CoA thioesterase (hexadecenoate)
   H2O + Hexadecenoyl-CoA (n-C16:1CoA) -> CoA + H+ + Hexadecenoate (n-C16:1)  (cytosol)
   Genes: WP_054359251.1 or WP_054361891.1

86. Fatty-acid-CoA ligase (octadecanoate transport via vectoral Co-A coupling)
   ATP [cytosol] + CoA [cytosol] + H+ [periplasm] + Octadecanoate (n-C18:0) [periplasm] -> AMP [cytosol] + H+ [cytosol] + Diphosphate [cytosol] + Stearoyl-CoA (n-C18:0CoA) [cytosol]
   Genes: WP_054357342.1 or WP_054357664.1 or WP_054357991.1 or WP_054359426.1 or WP_054360508.1 or WP_083463642.1 or WP_083463811.1

87. Fatty-acid-CoA thioesterase (octadecanoate), EC 3.1.2.2
   H2O + Stearoyl-CoA (n-C18:0CoA) -> CoA + H+ + Octadecanoate (n-C18:0)  (cytosol)
   Genes: WP_054359251.1

88. Fatty-acid-CoA ligase (octadecenoate transport via vectoral Co-A coupling)
   ATP [cytosol] + CoA [cytosol] + H+ [periplasm] + Octadecenoate (n-C18:1) [periplasm] -> AMP [cytosol] + H+ [cytosol] + Octadecenoyl-CoA (n-C18:1CoA) [cytosol] + Diphosphate [cytosol]
   Genes: WP_054357342.1 or WP_054357664.1 or WP_054357991.1 or WP_054359426.1 or WP_054360508.1 or WP_083463642.1 or WP_083463811.1

89. Fatty-acid-CoA thioesterase (octadecenoate)
   H2O + Octadecenoyl-CoA (n-C18:1CoA) -> CoA + H+ + Octadecenoate (n-C18:1)  (cytosol)
   Genes: WP_054359251.1

90. Fatty-acid-CoA ligase (hexanoate transport via vectoral Co-A coupling)
   ATP [cytosol] + CoA [cytosol] + H+ [periplasm] + Hexanoate (n-C6:0) [periplasm] -> AMP [cytosol] + H+ [cytosol] + Hexanoyl-CoA (n-C6:0CoA) [cytosol] + Diphosphate [cytosol]
   Genes: WP_054357342.1 or WP_054357664.1 or WP_054357991.1 or WP_054359426.1 or WP_054360171.1 or WP_054360508.1 or WP_083463642.1 or WP_083463811.1

91. Fatty-acid-CoA thioesterase (hexanoate)
   H2O + Hexanoyl-CoA (n-C6:0CoA) -> CoA + H+ + Hexanoate (n-C6:0)  (cytosol)
   Genes: WP_054359251.1

92. Fatty-acid-CoA ligase (octanoate transport via vectoral Co-A coupling)
   ATP [cytosol] + CoA [cytosol] + H+ [periplasm] + Octanoate (n-C8:0) [periplasm] -> AMP [cytosol] + H+ [cytosol] + Octanoyl-CoA (n-C8:0CoA) [cytosol] + Diphosphate [cytosol]
   Genes: WP_054357342.1 or WP_054357664.1 or WP_054357991.1 or WP_054359426.1 or WP_054360171.1 or WP_054360508.1 or WP_083463642.1 or WP_083463811.1

93. Fatty-acid-CoA thioesterase (octanoate)
   H2O + Octanoyl-CoA (n-C8:0CoA) -> CoA + H+ + Octanoate (n-C8:0)  (cytosol)
   Genes: WP_054359251.1

94. Glucosamine-1-phosphate N-acetyltransferase, EC 2.3.1.157
   Acetyl-CoA + D-Glucosamine 1-phosphate -> N-Acetyl-D-glucosamine 1-phosphate + CoA + H+  (cytosol)
   Genes: WP_054361581.1

95. UDP-N-acetylglucosamine diphosphorylase, EC 2.7.7.23
   N-Acetyl-D-glucosamine 1-phosphate + H+ + UTP -> Diphosphate + UDP-N-acetyl-D-glucosamine  (cytosol)
   Genes: WP_054361581.1

96. UDP-N-acetylglucosamine 1-carboxyvinyltransferase, EC 2.5.1.7
   Phosphoenolpyruvate + UDP-N-acetyl-D-glucosamine -> Phosphate + UDP-N-acetyl-3-O-(1-carboxyvinyl)-D-glucosamine  (cytosol)
   Genes: WP_054360880.1

97. UDP-N-acetylenolpyruvoylglucosamine reductase, EC 1.3.1.98
   H+ + NADPH + UDP-N-acetyl-3-O-(1-carboxyvinyl)-D-glucosamine -> NADP+ + UDP-N-acetylmuramate  (cytosol)
   Genes: WP_054357597.1

98. UDP-N-acetylmuramoyl-L-alanine synthetase, EC 6.3.2.8
   L-Alanine + ATP + UDP-N-acetylmuramate -> ADP + H+ + Phosphate + UDP-N-acetylmuramoyl-L-alanine  (cytosol)
   Genes: WP_054357598.1

99. UDP-N-acetylmuramoyl-L-alanyl-D-glutamate synthetase, EC 6.3.2.9
   ATP + D-Glutamate + UDP-N-acetylmuramoyl-L-alanine -> ADP + H+ + Phosphate + UDP-N-acetylmuramoyl-L-alanyl-D-glutamate  (cytosol)
   Genes: WP_054357601.1

100. UDP-N-acetylmuramoyl-L-alanyl-D-glutamyl-meso-2,6-diaminopimelate synthetase, EC 6.3.2.13
   Meso-2,6-Diaminoheptanedioate + ATP + UDP-N-acetylmuramoyl-L-alanyl-D-glutamate -> ADP + H+ + Phosphate + UDP-N-acetylmuramoyl-L-alanyl-D-gamma-glutamyl-meso-2,6-diaminopimelate  (cytosol)
   Genes: WP_054357604.1

101. Alpha-D-glucose cytidylyltransferase, EC 2.7.7.33
   CTP + D-Glucose 1-phosphate + H+ <-> Diphosphate + CDP-glucose  (cytosol)

102. CDP glucose 4 6 dehydratase, EC 4.2.1.45
   CDP-glucose -> H2O + CDP-4-dehydro-6-deoxy-D-glucose  (cytosol)

103. CDP 4 dehydro 6 deoxyglucose reductase
   H+ + NADH + CDP-4-dehydro-6-deoxy-D-glucose -> H2O + NAD+ + CDP-4-dehydro-3-6-dideoxy-D-glucose  (cytosol)

104. CDP abequose synthase
   H+ + NADH + CDP-4-dehydro-3-6-dideoxy-D-glucose -> NAD+ + CDP-abequose  (cytosol)

105. Abequosyl transferase
   CDP-abequose + Undecaprenyl diphosphate galactose-rhamnose-mannose -> CDP + H+ + Undecaprenyl diphosphate galactose-rhamnose-mannose-abequose  (cytosol)

106. O-antigen Acetyl-Transferase
   Acetyl-CoA + Undecaprenyl diphosphate galactose-rhamnose-mannose-abequose -> CoA + Undecaprenyl diphosphate galactose-rhamnose-mannose-abequose-acetyl  (cytosol)

107. Glucose-1-phosphate thymidylyltransferase, EC 2.7.7.24
   DTTP + D-Glucose 1-phosphate + H+ -> DTDPglucose + Diphosphate  (cytosol)
   Genes: WP_054360806.1

108. DTDPglucose 4,6-dehydratase, EC 4.2.1.46
   DTDPglucose -> DTDP-4-dehydro-6-deoxy-D-glucose + H2O  (cytosol)
   Genes: WP_054360804.1

109. DTDP-4-dehydrorhamnose 3,5-epimerase, EC 5.1.3.13
   DTDP-4-dehydro-6-deoxy-D-glucose -> DTDP-4-dehydro-6-deoxy-L-mannose  (cytosol)
   Genes: WP_054360803.1

110. DTDP-4-dehydrorhamnose reductase, EC 1.1.1.133
   DTDP-4-dehydro-6-deoxy-L-mannose + H+ + NADPH -> DTDP-L-rhamnose + NADP+  (cytosol)
   Genes: WP_054360805.1

111. Rhamnosyl transferase
   DTDP-L-rhamnose + Undecaprenyl diphosphate galactose -> DTDP + H+ + Undecaprenyl diphosphate galactose-rhamnose  (cytosol)

112. Mannosyl transferase
   GDP-D-mannose + Undecaprenyl diphosphate galactose-rhamnose -> GDP + H+ + Undecaprenyl diphosphate galactose-rhamnose-mannose  (cytosol)

113. UTP-glucose-1-phosphate uridylyltransferase (irreversible), EC 2.7.7.9
   D-Glucose 1-phosphate + H+ + UTP -> Diphosphate + UDPglucose  (cytosol)
   Genes: WP_054358452.1

114. UDPglucose 6-dehydrogenase, EC 1.1.1.22
   H2O + 2 NAD+ + UDPglucose -> 3 H+ + 2 NADH + UDP-D-glucuronate  (cytosol)
   Genes: WP_054358993.1 or WP_054361169.1

115. Glutamine-fructose-6-phosphate transaminase, EC 2.6.1.16
   D-Fructose 6-phosphate + L-Glutamine -> D-Glucosamine 6-phosphate + L-Glutamate  (cytosol)
   Genes: WP_054358086.1 or WP_054361582.1

116. Phosphoglucosamine mutase, EC 5.4.2.10
   D-Glucosamine 1-phosphate <-> D-Glucosamine 6-phosphate  (cytosol)
   Genes: WP_054358318.1 or WP_054360798.1

117. Glutamate racemase, EC 5.1.1.3
   D-Glutamate <-> L-Glutamate  (cytosol)
   Genes: WP_083463973.1

118. Murein D,D-carboxypeptidase (murein5px4p) (periplasm), EC 3.4.16.4
   H2O + Two disacharide linked murein units, pentapeptide crosslinked tetrapeptide (A2pm->D-ala) (middle of chain) -> D-Alanine + Two disacharide linked murein units, tetrapeptide corsslinked tetrapeptide (A2pm->D-ala) (middle of chain)  (extracellular space)
   Genes: WP_083463727.1

119. Murein D,D-carboxypeptidase (murein5px4px4p) (periplasm), EC 3.4.16.4
   H2O + Three disacharide linked murein units (pentapeptide crosslinked tetrapeptide (A2pm->D-ala) tetrapeptide corsslinked tetrapeptide (A2pm->D-ala)) (middle of chain) -> D-Alanine + Three disacharide linked murein units (tetrapeptide crosslinked tetrapeptide (A2pm->D-ala) & tetrapeptide corsslinked tetrapeptide (A2pm->D-ala)) (middle of chain)  (extracellular space)
   Genes: WP_083463727.1

120. Murein D,D-carboxypeptidase (murein5p5p) (periplasm), EC 3.4.16.4
   H2O + Two linked disacharide pentapeptide murein units (uncrosslinked, middle of chain) -> D-Alanine + Two linked disacharide pentapeptide and tetrapeptide murein units (uncrosslinked, middle of chain)  (extracellular space)
   Genes: WP_083463727.1

121. Murein D,D-carboxypeptidase (murein5p4p) (periplasm), EC 3.4.16.4
   H2O + Two linked disacharide pentapeptide and tetrapeptide murein units (uncrosslinked, middle of chain) -> D-Alanine + Two linked disacharide tetrapeptide murein units (uncrosslinked, middle of chain)  (extracellular space)
   Genes: WP_083463727.1

122. Murein D,D-carboxypeptidase (murein5p3p) (periplasm), EC 3.4.16.4
   H2O + Two linked disacharide pentapeptide and tripeptide murein units (uncrosslinked, middle of chain) -> D-Alanine + Two linked disacharide tetrapeptide and tripeptide murein units (uncrosslinked, middle of chain)  (extracellular space)
   Genes: WP_083463727.1

123. Myo-inositol 1-phosphatase, EC 3.1.3.25
   H2O + 1D-myo-Inositol 1-phosphate -> Myo-Inositol + Phosphate  (cytosol)
   Genes: WP_054358347.1 or WP_054358443.1

124. Undecaprenyl-diphosphatase
   H2O + Undecaprenyl diphosphate -> H+ + Phosphate + Undecaprenyl phosphate  (cytosol)
   Genes: WP_083463606.1

125. Undecaprenol-phosphate galactosephosphotransferase
   2 H+ + Undecaprenyl phosphate + UDPgalactose -> UMP + Undecaprenyl diphosphate galactose  (cytosol)

126. GDP-mannose phyrophosphatase, EC 3.6.1.21
   GDP-D-mannose + H2O -> GMP + 2 H+ + D-Mannose 1-phosphate  (cytosol)
   Genes: WP_054358026.1

127. Mannose-1-phosphate guanylyltransferase (GDP), EC 2.7.7.22
   GDP + H+ + D-Mannose 1-phosphate -> GDP-D-mannose + Phosphate  (cytosol)
   Genes: WP_054360799.1

Genes: WP_054359198.1, WP_054361390.1, WP_054357413.1, WP_054358687.1, WP_054360034.1, WP_054360374.1, WP_054360869.1, WP_054361046.1, WP_054359197.1, WP_054361048.1, WP_054361127.1, WP_083463514.1, WP_054361047.1, WP_054357241.1, WP_054361819.1, WP_054358201.1, WP_054359196.1, WP_054359643.1, WP_054359251.1, WP_054361891.1, WP_054357342.1, WP_054357664.1, WP_054357991.1, WP_054359426.1, WP_054360171.1, WP_054360508.1, WP_083463642.1, WP_083463811.1, WP_054361581.1, WP_054360806.1, WP_054358452.1, WP_054358026.1, WP_054358086.1, WP_054361582.1, WP_083463973.1, WP_054360799.1, WP_083463727.1, WP_054358347.1, WP_054358443.1, WP_054357602.1, WP_054358318.1, WP_054360798.1, WP_054360803.1, WP_054360805.1, WP_054360804.1, WP_054357604.1, WP_054360880.1, WP_054357599.1, WP_054357601.1, WP_054357598.1, WP_054357597.1, WP_083463606.1, WP_054358993.1, WP_054361169.1, WP_054357603.1